Nucleocytoplasmic transport - Thermococcus pacificus
KEGG pathway tpaf03013
Organism: Thermococcus pacificus (Prokaryotes > Archaea > Methanobacteriota > Thermococcus)
Projected from a reference pathway through KEGG orthologs, so not all of it need apply to this organism.
Class: Genetic Information Processing > Translation

[Genes]
- tuf (A3L08_07380): elongation factor 1-alpha [K03231]
- A3L08_05390: Nonsense-mediated mRNA decay NMD3 like protein [K07562]
